Phenylalanine metabolism in Lachancea thermotolerans
Subsystem of ecModel_batch_curated (Yeast-Species-GEMs, ec_Lachancea_thermotolerans_GEM), a genome-scale metabolic model of Lachancea thermotolerans. It holds 30 reactions and 13 genes.

reaction | equation | compartment | EC | gene rule | PMID
r_0172: aldehyde dehydrogenase (3-aminopropanal, NAD) | 3-aminopropanal + H2O + NAD → beta-alanine + 2 H+ + NADH | cytoplasm | 1.2.1.3 | HFD1 or ALD3 or ALD2 | -
r_2116: acetaldehyde dehydrogenase | acetaldehyde + H2O + NAD → acetate + H+ + NADH | cytoplasm | 1.2.1.3 | HFD1 or ALD2 or ALD5 or ALD4 | -
r_0018: 2-aminoadipate transaminase | 2-oxoadipic acid + L-glutamate → 2-oxoglutarate + L-2-aminoadipate | cytoplasm | 2.6.1.39, 2.6.1.57, 2.6.1.7 | YER152C or ARO8 or BNA3 | -
r_0851: phenylalanine transaminase | 2-oxoglutarate + L-phenylalanine → keto-phenylpyruvate + L-glutamate | cytoplasm | 2.6.1.39, 2.6.1.57 | ARO8 | -
r_0854: phenylpyruvate decarboxylase | H+ + keto-phenylpyruvate → carbon dioxide + phenylacetaldehyde | cytoplasm | 4.1.1.43 | ARO10 | -
r_0185: aldehyde dehydrogenase (phenylacetaldehyde, NAD) | H2O + NAD + phenylacetaldehyde → 2 H+ + NADH + phenylacetic acid | cytoplasm | 1.2.1.3 | ALD3 or ALD2 | -
r_2118: tryptophan transaminase | keto-phenylpyruvate + L-tryptophan → indole-3-pyruvate + L-phenylalanine | cytoplasm | 2.6.1.57, 2.6.1.7 | ARO9 | -
r_2117: phenylalanine transaminase | L-phenylalanine + pyruvate → keto-phenylpyruvate + L-alanine | cytoplasm | 2.6.1.57, 2.6.1.7 | ARO9 | -
r_0851_REV: phenylalanine transaminase (reversible) | keto-phenylpyruvate + L-glutamate → 2-oxoglutarate + L-phenylalanine | cytoplasm | 2.6.1.39, 2.6.1.57 | ARO8 | -
r_1056: tryptophan transaminase | 2-oxoglutarate + L-tryptophan → indole-3-pyruvate + L-glutamate | cytoplasm | 2.6.1.39, 2.6.1.57 | ARO8 | -
r_0538: histidinol-phosphate transaminase | 3-(imidazol-4-yl)-2-oxopropyl dihydrogen phosphate + L-glutamate → 2-oxoglutarate + L-histidinol phosphate | cytoplasm | 2.6.1.9 | HIS5 | -
r_0018_REV: 2-aminoadipate transaminase (reversible) | 2-oxoglutarate + L-2-aminoadipate → 2-oxoadipic acid + L-glutamate | cytoplasm | 2.6.1.39, 2.6.1.57, 2.6.1.7 | YER152C or ARO8 or BNA3 | -
r_1063: tyrosine transaminase | 3-(4-hydroxyphenyl)pyruvate + L-glutamate → 2-oxoglutarate + L-tyrosine | cytoplasm | 2.6.1.39, 2.6.1.57 | ARO8 | -
r_1063_REV: tyrosine transaminase (reversible) | 2-oxoglutarate + L-tyrosine → 3-(4-hydroxyphenyl)pyruvate + L-glutamate | cytoplasm | 2.6.1.39, 2.6.1.57 | ARO8 | -
r_2119: tyrosine transaminase | 3-(4-hydroxyphenyl)pyruvate + L-alanine → L-tyrosine + pyruvate | cytoplasm | 2.6.1.57, 2.6.1.7 | ARO9 | -
r_2119_REV: tyrosine transaminase (reversible) | L-tyrosine + pyruvate → 3-(4-hydroxyphenyl)pyruvate + L-alanine | cytoplasm | 2.6.1.57, 2.6.1.7 | ARO9 | -
r_2117_REV: phenylalanine transaminase (reversible) | keto-phenylpyruvate + L-alanine → L-phenylalanine + pyruvate | cytoplasm | 2.6.1.57, 2.6.1.7 | ARO9 | -
arm_r_0216_REV: aspartate transaminase (reversible) (arm) | L-glutamate + oxaloacetate → pmet_r_0216_REV | cytoplasm | - | AAT2 or AAT1 | -
r_0216_REVNo1: aspartate transaminase (reversible) (No1) | 4.8393e-07 prot_C5DGC6 + pmet_r_0216_REV → 2-oxoglutarate + L-aspartate | cytoplasm | - | AAT2 | -
arm_r_0216: aspartate transaminase (arm) | 2-oxoglutarate + L-aspartate → pmet_r_0216 | cytoplasm | - | AAT2 or AAT1 | -
r_0216No1: aspartate transaminase (No1) | pmet_r_0216 + 8.6266e-07 prot_C5DGC6 → L-glutamate + oxaloacetate | cytoplasm | - | AAT2 | -
r_0216No2: aspartate transaminase (No2) | pmet_r_0216 + 8.6266e-07 prot_C5DGI0 → L-glutamate + oxaloacetate | cytoplasm | - | AAT1 | -
r_0681No1: L-erythro-4-hydroxyglutamate:2-oxoglutarate aminotransferase (No1) | 2-oxoglutarate + erythro-4-hydroxy-L-glutamic acid + 8.6266e-07 prot_C5DGC6 → 4-hydroxy-2-oxoglutarate + L-glutamate | cytoplasm | - | AAT2 | -
r_0216_REVNo2: aspartate transaminase (reversible) (No2) | 4.8393e-07 prot_C5DGI0 + pmet_r_0216_REV → 2-oxoglutarate + L-aspartate | cytoplasm | - | AAT1 | -
r_0217No1: aspartate transaminase (No1) | L-glutamate [mitochondrion] + oxaloacetate [mitochondrion] + 4.8393e-07 prot_C5DGI0 [cytoplasm] → 2-oxoglutarate [mitochondrion] + L-aspartate [mitochondrion] | several | - | AAT1 | -
r_0682No1: L-erythro-4-hydroxyglutamate:2-oxoglutarate aminotransferase (No1) | 2-oxoglutarate [mitochondrion] + erythro-4-hydroxy-L-glutamic acid [mitochondrion] + 8.6266e-07 prot_C5DGI0 [cytoplasm] → 4-hydroxy-2-oxoglutarate [mitochondrion] + L-glutamate [mitochondrion] | several | - | AAT1 | -
r_0218No1: aspartate transaminase (No1) | 2-oxoglutarate [peroxisome] + L-aspartate [peroxisome] + 8.6266e-07 prot_C5DGC6 [cytoplasm] → L-glutamate [peroxisome] + oxaloacetate [peroxisome] | several | - | AAT2 | -
r_1065No1: tyrosine transaminase (No1) | 3-(4-hydroxyphenyl)pyruvate [peroxisome] + L-glutamate [peroxisome] + 4.1459e-07 prot_C5DGC6 [cytoplasm] → 2-oxoglutarate [peroxisome] + L-tyrosine [peroxisome] | several | - | AAT2 | -
r_0683No1: L-erythro-4-hydroxyglutamate:2-oxoglutarate aminotransferase (No1) | 2-oxoglutarate [peroxisome] + erythro-4-hydroxy-L-glutamic acid [peroxisome] + 8.6266e-07 prot_C5DGC6 [cytoplasm] → 4-hydroxy-2-oxoglutarate [peroxisome] + L-glutamate [peroxisome] | several | - | AAT2 | -
r_0218_REVNo1: aspartate transaminase (reversible) (No1) | L-glutamate [peroxisome] + oxaloacetate [peroxisome] + 4.8393e-07 prot_C5DGC6 [cytoplasm] → 2-oxoglutarate [peroxisome] + L-aspartate [peroxisome] | several | - | AAT2 | -

Genes: YER152C, ARO8, BNA3, HFD1, ALD3, ALD2, HIS5, ARO10, ALD5, ALD4, ARO9, AAT2, AAT1